Organism: Canis lupus familiaris. Proteins placed by automatic annotation (unreviewed entries).

Sub-pathway: D-glyceraldehyde 3-phosphate and acetaldehyde from 2-deoxy-alpha-D-ribose 1-phosphate
Step 2 of 2: deoxyribose-phosphate aldolase (EC 4.1.2.4). Genes: DERA (A0A8I3P626)
  2-deoxy-D-ribose 5-phosphate = D-glyceraldehyde 3-phosphate + acetaldehyde [RHEA:12821]

Pathway: 2-deoxy-D-ribose 1-phosphate degradation (carbohydrate degradation) in Canis lupus familiaris.
